MapMan bin: Multi-process regulation > calcium-dependent signalling > SnRK2-interacting calcium sensor activities
Species: Trifolium pratense
Database: MapMan bin assignment (PLAZA 5.0)
Identifier: 27.7.3
Parent bin: Multi-process regulation > calcium-dependent signalling
Child terms with annotated genes: Multi-process regulation > calcium-dependent signalling > SnRK2-interacting calcium sensor activities > SCS-clade calcium sensor (2); Multi-process regulation > calcium-dependent signalling > SnRK2-interacting calcium sensor activities > SCSsister-clade calcium sensor (1); Multi-process regulation > calcium-dependent signalling > SnRK2-interacting calcium sensor activities > SRC1-clade calcium sensor (3); Multi-process regulation > calcium-dependent signalling > SnRK2-interacting calcium sensor activities > SRC2-clade calcium sensor (4)

Multi-process regulation > calcium-dependent signalling > SnRK2-interacting calcium sensor activities > SCS-clade calcium sensor (2):
- TPR.G38567
- TPR.G17153

Multi-process regulation > calcium-dependent signalling > SnRK2-interacting calcium sensor activities > SCSsister-clade calcium sensor (1):
TPR.G6944

Multi-process regulation > calcium-dependent signalling > SnRK2-interacting calcium sensor activities > SRC1-clade calcium sensor (3):
TPR.G16198, TPR.G18295, TPR.G27881

Multi-process regulation > calcium-dependent signalling > SnRK2-interacting calcium sensor activities > SRC2-clade calcium sensor (4):
- TPR.G11148
- TPR.G16198
- TPR.G18295
- TPR.G27881
